Thiamine diphosphate biosynthesis in Micromonospora echinofusca

Class: Cofactor biosynthesis. Proteins placed by automatic annotation (unreviewed entries).

Sub-pathway: 4-amino-2-methyl-5-diphosphomethylpyrimidine from 5-amino-1-(5-phospho-D-ribosyl)imidazole
Step 2 of 3: hydroxymethylpyrimidine kinase (EC 2.7.1.49); phosphooxymethylpyrimidine kinase (EC 2.7.4.7). Genes: GA0070610_0343 (A0A1C5G4Z6)
  4-amino-5-hydroxymethyl-2-methylpyrimidine + ATP = 4-amino-2-methyl-5-(phosphooxymethyl)pyrimidine + ADP + H(+) [RHEA:23096]
  4-amino-2-methyl-5-(phosphooxymethyl)pyrimidine + ATP = 4-amino-2-methyl-5-(diphosphooxymethyl)pyrimidine + ADP [RHEA:19893]

Sub-pathway: thiamine phosphate from 4-amino-2-methyl-5-diphosphomethylpyrimidine and 4-methyl-5-(2-phosphoethyl)-thiazole
Step 1 of 1: thiamine phosphate synthase (EC 2.5.1.3). Genes: thiE (GA0070610_0338, A0A1C5G2Z5)
  4-methyl-5-(2-phosphooxyethyl)-thiazole + 4-amino-2-methyl-5-(diphosphooxymethyl)pyrimidine + H(+) = thiamine phosphate + diphosphate [RHEA:22328]
  2-[(2R,5Z)-2-carboxy-4-methylthiazol-5(2H)-ylidene]ethyl phosphate + 4-amino-2-methyl-5-(diphosphooxymethyl)pyrimidine + 2 H(+) = thiamine phosphate + CO2 + diphosphate [RHEA:47844]
  2-(2-carboxy-4-methylthiazol-5-yl)ethyl phosphate + 4-amino-2-methyl-5-(diphosphooxymethyl)pyrimidine + 2 H(+) = thiamine phosphate + CO2 + diphosphate [RHEA:47848]

Sub-pathway: thiamine diphosphate from thiamine phosphate
Step 1 of 1: thiamine-phosphate kinase (EC 2.7.4.16). Genes: thiL (GA0070610_4223, A0A1C5GDM2)
  thiamine phosphate + ATP = thiamine diphosphate + ADP [RHEA:15913]

Not placed at a step:
Member: glycine oxidase (EC 1.4.3.19). Genes: GA0070610_0339 (A0A1C5G3G4)
  glycine + O2 + H2O = glyoxylate + H2O2 + NH4(+) [RHEA:11532]
Member: phosphomethylpyrimidine synthase (EC 4.1.99.17). Genes: thiC (GA0070610_0344, A0A1C5G314)
  5-amino-1-(5-phospho-beta-D-ribosyl)imidazole + S-adenosyl-L-methionine = 4-amino-2-methyl-5-(phosphooxymethyl)pyrimidine + CO + 5'-deoxyadenosine + formate + L-methionine + 3 H(+) [RHEA:24840]
Member: thiazole synthase (EC 2.8.1.10). Genes: thiG (GA0070610_0341, A0A1C5G2N5)
  [ThiS sulfur-carrier protein]-C-terminal-Gly-aminoethanethioate + 2-iminoacetate + 1-deoxy-D-xylulose 5-phosphate = [ThiS sulfur-carrier protein]-C-terminal Gly-Gly + 2-[(2R,5Z)-2-carboxy-4-methylthiazol-5(2H)-ylidene]ethyl phosphate + 2 H2O + H(+) [RHEA:26297]
